Protein lipoylation via exogenous pathway in Psychrobacter sanguinis

Class: Protein modification. Proteins placed by automatic annotation (unreviewed entries).

Sub-pathway: protein N(6)-(lipoyl)lysine from lipoate
Step 1 of 2: lipoate--protein ligase (EC 6.3.1.20). Genes: GB996_02925 (A0A844LYG9)
  L-lysyl-[lipoyl-carrier protein] + (R)-lipoate + ATP = N(6)-[(R)-lipoyl]-L-lysyl-[lipoyl-carrier protein] + AMP + diphosphate + H(+) [RHEA:49288]
